Organism: Callithrix jacchus

Receptors in cell-cell communication lists:
- INSR: listed by ConnectomeDB2025; inferred from the human pair; PMID 7906861
- TLR4: listed by ConnectomeDB2025; inferred from the human pair; PMID 22842477

Ligand: AHSG